Organism: Marinomonas arctica. Proteins placed by automatic annotation (unreviewed entries).

Member: D-glycero-beta-D-manno-heptose-7-phosphate kinase (EC 2.7.1.167); D-glycero-beta-D-manno-heptose 1-phosphate adenylyltransferase (EC 2.7.7.70). Genes: hldE (IBG28_15185, A0A7H1JCE9)
  D-glycero-beta-D-manno-heptose 7-phosphate + ATP = D-glycero-beta-D-manno-heptose 1,7-bisphosphate + ADP + H(+) [RHEA:27473]
  D-glycero-beta-D-manno-heptose 1-phosphate + ATP + H(+) = ADP-D-glycero-beta-D-manno-heptose + diphosphate [RHEA:27465]
Member: lipid IVA 3-deoxy-D-manno-octulosonic acid transferase (EC 2.4.99.12). Genes: IBG28_15175 (A0A7H1J3F6)
  lipid IVA (E. coli) + CMP-3-deoxy-beta-D-manno-octulosonate = alpha-Kdo-(2->6)-lipid IVA (E. coli) + CMP + H(+) [RHEA:28066]
Member: 3-deoxy-D-manno-octulosonic acid kinase (EC 2.7.1.166). Genes: kdkA (IBG28_13115, A0A7H1J2D4)
  an alpha-Kdo-(2->6)-lipid IVA + ATP = a 4-O-phospho-alpha-Kdo-(2->6)-lipid IVA + ADP + H(+) [RHEA:74271]

Pathway: LPS core biosynthesis (bacterial outer membrane biogenesis) in Marinomonas arctica.
